Organism: Oceanobacillus arenosus. Proteins placed by automatic annotation (unreviewed entries).

Sub-pathway: UDP from UMP (UMPK route)
Step 1 of 1: UMP kinase (EC 2.7.4.22). Genes: pyrH (CWR48_07255, A0A3D8PTM8)
  UMP + ATP = UDP + ADP [RHEA:24400]

Sub-pathway: CTP from UDP
Step 2 of 2: CTP synthase (glutamine hydrolyzing) (EC 6.3.4.2). Genes: CWR48_01380 (A0A3D8Q1S8)
  UTP + L-glutamine + ATP + H2O = CTP + L-glutamate + ADP + phosphate + 2 H(+) [RHEA:26426]
Step 2 of 2: CTP synthase (glutamine hydrolyzing) (EC 6.3.4.2). Genes: pyrG (CWR48_00850, A0A3D8Q390)
  UTP + L-glutamine + ATP + H2O = CTP + L-glutamate + ADP + phosphate + 2 H(+) [RHEA:26426]
  UTP + NH4(+) + ATP = CTP + ADP + phosphate + 2 H(+) [RHEA:16597]
  L-glutamine + H2O = L-glutamate + NH4(+) [RHEA:15889]

Pathway: CTP biosynthesis via de novo pathway (pyrimidine metabolism) in Oceanobacillus arenosus.
